Organism: Hordeum vulgare

Inferred computationally, by protein orthology, from the curated rice pathway; names of forms and residue numbers follow that pathway's proteins.

Steps:

Step 1: Conversion of L-Cys to L-Ala
Equation: a protein L-cysteine + L-Cys => L-Ala + a protein-S-sulfanylcysteine
Compartment: mitochondrial matrix
Catalyst: LOC123452432, cysteine desulfurase activity (EC 2.8.1.7)
Where:
  L-Cys = L-cysteine zwitterion
  L-Ala = L-alanine zwitterion

Members (1): LOC123452432

Pathway: Alanine biosynthesis III
Plant Reactome R-HVU-1119319; GO: alanine biosynthetic process (GO:0006523)

Part of: Amino acid biosynthesis